Pathway: Amino sugar and nucleotide sugar metabolism - Salinimicrobium tongyeongense
KEGG pathway sahn00520
Organism: Salinimicrobium tongyeongense (Prokaryotes > Bacteria > Bacteroidota > Salinimicrobium)
Derived from the reference map by orthology, which does not show that the pathway is active here.
Only part of this genome's gene assignments is listed here.
Class: Metabolism > Glycan biosynthesis and metabolism

[GDP-Man biosynthesis, Fru-6P => GDP-Man (module M01000, complete in this genome)]
1) D-Fructose 6-phosphate <=> D-Mannose 6-phosphate. D-Mannose 6-phosphate <=> D-Fructose 6-phosphate (R00772, EC 5.3.1.8). Catalysed by mannose-6-phosphate isomerase: JRG66_10855.
2) D-Mannose 6-phosphate <=> D-Mannose 1-phosphate (R01818, EC 5.4.2.8). Catalysed by phosphomannomutase: glmM (JRG66_01270).
3) D-Mannose 1-phosphate <=> GDP-mannose. GTP + D-Mannose 1-phosphate <=> Diphosphate + GDP-mannose (R00885, EC 2.7.7.13). Catalysed by mannose-1-phosphate guanylyltransferase: JRG66_09830.

[UDP-Gal biosynthesis, Gal => UDP-Gal (module M00554, complete in this genome)]
1) alpha-D-Galactose => alpha-D-Galactose 1-phosphate. ATP + alpha-D-Galactose <=> ADP + alpha-D-Galactose 1-phosphate (R01092, EC 2.7.1.6). Catalysed by galactokinase: galK (JRG66_00600).
2) alpha-D-Galactose 1-phosphate <=> UDP-alpha-D-galactose. UDP-glucose + alpha-D-Galactose 1-phosphate <=> D-Glucose 1-phosphate + UDP-alpha-D-galactose (R00955, EC 2.7.7.12). Catalysed by UDPglucose--hexose-1-phosphate uridylyltransferase: JRG66_00605.

[UDP-MurNAc biosynthesis, Fru-6P => UDP-MurNAc (module M00995, partly present)]
1) D-Fructose 6-phosphate => D-Glucosamine 6-phosphate. L-Glutamine + D-Fructose 6-phosphate <=> L-Glutamate + D-Glucosamine 6-phosphate (R00768, EC 2.6.1.16). Catalysed by glutamine---fructose-6-phosphate transaminase (isomerizing): glmS (JRG66_06080).
2) D-Glucosamine 6-phosphate <=> alpha-D-Glucosamine 1-phosphate. Reaction R02060.
3) alpha-D-Glucosamine 1-phosphate => N-Acetyl-alpha-D-glucosamine 1-phosphate. Reaction R05332.
4) N-Acetyl-alpha-D-glucosamine 1-phosphate => UDP-N-acetyl-alpha-D-glucosamine. Reaction R00416.
5) UDP-N-acetyl-alpha-D-glucosamine => UDP-N-acetyl-3-(1-carboxyvinyl)-D-glucosamine. Phosphoenolpyruvate + UDP-N-acetyl-alpha-D-glucosamine <=> UDP-N-acetyl-3-(1-carboxyvinyl)-D-glucosamine + Orthophosphate (R00660, EC 2.5.1.7). Catalysed by UDP-N-acetylglucosamine 1-carboxyvinyltransferase: murA (JRG66_02405).
6) UDP-N-acetyl-3-(1-carboxyvinyl)-D-glucosamine => UDP-N-acetylmuramate. UDP-N-acetylmuramate + NAD+ <=> UDP-N-acetyl-3-(1-carboxyvinyl)-D-glucosamine + NADH + H+ (R03191, EC 1.3.1.98). Catalysed by UDP-N-acetylmuramate dehydrogenase: murB (JRG66_10525). Alternatively: UDP-N-acetylmuramate + NADP+ <=> UDP-N-acetyl-3-(1-carboxyvinyl)-D-glucosamine + NADPH + H+ (R03192, EC 1.3.1.98). Catalysed by UDP-N-acetylmuramate dehydrogenase: murB.

[Further reactions]
1,6-Anhydro-N-acetyl-beta-muramate => N-Acetylmuramic acid 6-phosphate. ATP + 1,6-Anhydro-N-acetyl-beta-muramate + H2O <=> ADP + N-Acetylmuramic acid 6-phosphate (R12755, EC 2.7.1.170). Catalysed by anhydro-N-acetylmuramic acid kinase: JRG66_09725.
alpha-D-Glucose => alpha-D-Glucose 6-phosphate. ATP + alpha-D-Glucose <=> ADP + alpha-D-Glucose 6-phosphate (R01786, EC 2.7.1.2). Catalysed by glucokinase: JRG66_07385.
UDP-glucose => UDP-glucuronate. UDP-glucose + H2O + 2 NAD+ <=> UDP-glucuronate + 2 NADH + 2 H+ (R00286, EC 1.1.1.22). Catalysed by UDPglucose 6-dehydrogenase: JRG66_01195.
D-Glucosamine 6-phosphate => D-Fructose 6-phosphate. D-Glucosamine 6-phosphate + H2O <=> D-Fructose 6-phosphate + Ammonia (R00765, EC 3.5.99.6). Catalysed by glucosamine-6-phosphate deaminase: nagB (JRG66_07585).
UDP-N-acetyl-alpha-D-glucosamine <=> UDP-N-acetyl-D-galactosamine (R00418, EC 5.1.3.7). Catalysed by UDP-N-acetylglucosamine/UDP-N-acetyl-alpha-D-glucosaminouronate 4-epimerase: JRG66_01210.
UDP-N-acetyl-alpha-D-glucosamine <=> UDP-N-acetyl-D-mannosamine (R00420, EC 5.1.3.14). Catalysed by UDP-N-acetylglucosamine 2-epimerase (non-hydrolysing): wecB (JRG66_01705), wecB (JRG66_11755).
Chitobiose => N-Acetyl-D-glucosamine. Chitobiose + H2O <=> 2 N-Acetyl-D-glucosamine (R00022, EC 3.2.1.52). Catalysed by hexosaminidase: JRG66_00490, JRG66_00530, JRG66_07400, JRG66_07530.
N-Acetylmuramic acid 6-phosphate <=> N-Acetyl-D-glucosamine 6-phosphate. (R)-Lactate + N-Acetyl-D-glucosamine 6-phosphate <=> N-Acetylmuramic acid 6-phosphate + H2O (R08555, EC 4.2.1.126). Catalysed by N-acetylmuramic acid 6-phosphate etherase: murQ (JRG66_07405).
alpha-D-Glucose 6-phosphate <=> beta-D-Fructose 6-phosphate (R02740, EC 5.3.1.9). Catalysed by glucose-6-phosphate isomerase: pgi (JRG66_08360).
alpha-D-Glucose 6-phosphate <=> D-Fructose 6-phosphate (R13199, EC 5.3.1.9). Catalysed by glucose-6-phosphate isomerase: pgi.
D-Glucose 1-phosphate => dTDP-glucose. dTTP + D-Glucose 1-phosphate <=> Diphosphate + dTDP-glucose (R02328, EC 2.7.7.24). Catalysed by glucose-1-phosphate thymidylyltransferase: JRG66_07025, rfbA (JRG66_07175).
1,4-beta-D-Xylan => D-Xylose. D-Xylose + 1,4-beta-D-Xylan <=> 1,4-beta-D-Xylan + H2O (R01433, EC 3.2.1.37). Catalysed by xylan 1,4-beta-xylosidase: JRG66_04170.
Arabinan => L-Arabinose. Arabinan + H2O <=> Arabinan + L-Arabinose (R01762, EC 3.2.1.55). Catalysed by alpha-L-arabinofuranosidase: JRG66_10980; arabinoxylan arabinofuranohydrolase: JRG66_00360, JRG66_10965.

[Modules complete in this genome]
UDP-Gal biosynthesis, Gal => UDP-Gal (M00554)
GDP-Man biosynthesis, Fru-6P => GDP-Man (M01000)
